C5-Branched dibasic acid metabolism - Alteromonas macleodii English Channel 673
KEGG pathway amg00660
Organism: Alteromonas macleodii English Channel 673 (Prokaryotes > Bacteria > other Gammaproteobacteria > Alteromonas)
Projected from a reference pathway through KEGG orthologs, so not all of it need apply to this organism.
Class: Metabolism > Carbohydrate metabolism

[Isoleucine biosynthesis, pyruvate => 2-oxobutanoate (module M00535, partly present)]
1. Pyruvate => (R)-2-Methylmalate. Reaction R07399. No gene is listed for this step.
2. (R)-2-Methylmalate <=> 2-Methylmaleate. (R)-2-Methylmalate <=> 2-Methylmaleate + H2O (R03896, EC 4.2.1.35). Catalysed by 3-isopropylmalate/(R)-2-methylmalate dehydratase large subunit: AMEC673_04290; 3-isopropylmalate/(R)-2-methylmalate dehydratase small subunit: leuD (AMEC673_04285).
3. 2-Methylmaleate <=> D-erythro-3-Methylmalate. 2-Methylmaleate + H2O <=> D-erythro-3-Methylmalate (R03898, EC 4.2.1.35). Catalysed by 3-isopropylmalate/(R)-2-methylmalate dehydratase large subunit: AMEC673_04290; 3-isopropylmalate/(R)-2-methylmalate dehydratase small subunit: leuD.
4. D-erythro-3-Methylmalate <=> 2-Oxobutanoate. 2-Oxobutanoate + CO2 + NADH + H+ <=> D-erythro-3-Methylmalate + NAD+ (R00994, EC 1.1.1.85). Catalysed by 3-isopropylmalate dehydrogenase: AMEC673_04295.

[Further reactions]
- Pyruvate => Parapyruvate. Parapyruvate <=> 2 Pyruvate (R00008, EC 4.1.3.17). Catalysed by 4-hydroxy-4-methyl-2-oxoglutarate aldolase: AMEC673_17715.
- Pyruvate => (S)-2-Acetolactate. (S)-2-Acetolactate + CO2 <=> 2 Pyruvate (R00226, EC 2.2.1.6). Catalysed by acetolactate synthase I/II/III large subunit: AMEC673_02035, AMEC673_17895; acetolactate synthase I/III small subunit: AMEC673_02040.
- Itaconate <=> Itaconyl-CoA. ATP + Itaconate + CoA <=> ADP + Orthophosphate + Itaconyl-CoA (R02404, EC 6.2.1.5). Catalysed by succinyl-CoA synthetase alpha subunit: AMEC673_09450; succinyl-CoA synthetase beta subunit: AMEC673_09445.
